A KEGG organism pathway
Organism: Corynebacterium qintianiae (Prokaryotes > Bacteria > Actinomycetota > Corynebacterium)
Derived from the reference map by orthology, which does not show that the pathway is active here.

Reaction sequence 1 (genes listed for only part of it):
1. L-Aspartate => 4-Phospho-L-aspartate. ATP + L-Aspartate <=> ADP + 4-Phospho-L-aspartate (R00480, EC 2.7.2.4). Catalysed by aspartate kinase: G7Y29_00670.
2. 4-Phospho-L-aspartate => L-Aspartate 4-semialdehyde. L-Aspartate 4-semialdehyde + Orthophosphate + NADP+ <=> 4-Phospho-L-aspartate + NADPH + H+ (R02291, EC 1.2.1.11). Catalysed by aspartate-semialdehyde dehydrogenase: G7Y29_00675.
3. L-Aspartate 4-semialdehyde <=> L-Homoserine. L-Homoserine + NAD+ <=> L-Aspartate 4-semialdehyde + NADH + H+ (R01773, EC 1.1.1.3). Catalysed by homoserine dehydrogenase: G7Y29_04270. Alternatively: L-Homoserine + NADP+ <=> L-Aspartate 4-semialdehyde + NADPH + H+ (R01775, EC 1.1.1.3). Catalysed by homoserine dehydrogenase: G7Y29_04270.
4. L-Homoserine <=> O-Succinyl-L-homoserine. Succinyl-CoA + L-Homoserine <=> CoA + O-Succinyl-L-homoserine (R01777, EC 2.3.1.46). Catalysed by homoserine O-acetyltransferase/O-succinyltransferase: G7Y29_02085.
5. O-Succinyl-L-homoserine => L-Cystathionine. O-Succinyl-L-homoserine + L-Cysteine <=> L-Cystathionine + Succinate (R03260, EC 2.5.1.48). Catalysed by cystathionine gamma-synthase: G7Y29_08430.
6. From the product of step 3: L-Homoserine => O-Phospho-L-homoserine. ATP + L-Homoserine <=> ADP + O-Phospho-L-homoserine (R01771, EC 2.7.1.39). Catalysed by homoserine kinase: G7Y29_04275.
7. O-Phospho-L-homoserine => L-Cystathionine. Reaction R13363. No gene is listed for this step.
8. L-Cystathionine => L-Homocysteine. L-Cystathionine + H2O <=> L-Homocysteine + Ammonia + Pyruvate (R01286, EC 4.4.1.13). Catalysed by cysteine-S-conjugate beta-lyase: G7Y29_08075.
9. L-Homocysteine => L-Methionine. 5-Methyltetrahydropteroyltri-L-glutamate + L-Homocysteine <=> Tetrahydropteroyltri-L-glutamate + L-Methionine (R04405, EC 2.1.1.14). Catalysed by 5-methyltetrahydropteroyltriglutamate--homocysteine methyltransferase: metE (G7Y29_00130).

Reaction sequence 2:
1. L-Serine <=> O-Acetyl-L-serine. L-Serine + Acetyl-CoA <=> O-Acetyl-L-serine + CoA (R00586, EC 2.3.1.30). Catalysed by serine O-acetyltransferase: cysE (G7Y29_08805).
2. O-Acetyl-L-serine + Hydrogen sulfide => L-Cysteine. O-Acetyl-L-serine + Hydrogen sulfide <=> L-Cysteine + Acetate (R00897, EC 2.5.1.47). Catalysed by cysteine synthase: cysK (G7Y29_08800).

Reaction sequence 3 (genes listed for only part of it):
1. L-Methionine => S-Adenosyl-L-methionine. Orthophosphate + Diphosphate + S-Adenosyl-L-methionine <=> ATP + L-Methionine + H2O (R00177, EC 2.5.1.6). Catalysed by S-adenosylmethionine synthetase: G7Y29_05805.
2. S-Adenosyl-L-methionine => S-Adenosyl-L-homocysteine. Reaction R04858. No gene is listed for this step.
3. S-Adenosyl-L-homocysteine => L-Homocysteine. S-Adenosyl-L-homocysteine + H2O <=> Adenosine + L-Homocysteine (R00192, EC 3.13.2.1). Catalysed by adenosylhomocysteinase: G7Y29_02515.
4. L-Serine + L-Homocysteine => L-Cystathionine. Reaction R01290. No gene is listed for this step.

Further reactions:
* 5'-Methylthioadenosine => S-Methyl-5-thio-D-ribose 1-phosphate. 5'-Methylthioadenosine + Orthophosphate <=> Adenine + S-Methyl-5-thio-D-ribose 1-phosphate (R01402, EC 2.4.2.28). Catalysed by purine-nucleoside/S-methyl-5'-thioadenosine phosphorylase / adenosine deaminase: pgeF (G7Y29_07265).
* Methanethiol => L-Methionine. O-Acetyl-L-homoserine + Methanethiol <=> L-Methionine + Acetate (R00651, EC 2.5.1.49). Catalysed by O-acetylhomoserine (thiol)-lyase: G7Y29_02090.
* L-Homoserine => O-Acetyl-L-homoserine. Acetyl-CoA + L-Homoserine <=> CoA + O-Acetyl-L-homoserine (R01776, EC 2.3.1.31). Catalysed by homoserine O-acetyltransferase/O-succinyltransferase: G7Y29_02085.
* O-Acetyl-L-homoserine => L-Homocysteine. O-Acetyl-L-homoserine + Hydrogen sulfide <=> L-Homocysteine + Acetate (R01287, EC 2.5.1.49). Catalysed by O-acetylhomoserine (thiol)-lyase: G7Y29_02090.
* O-Acetyl-L-homoserine => L-Homocysteine. O-Acetyl-L-homoserine + Thiosulfate + Thioredoxin + H+ <=> L-Homocysteine + Sulfite + Thioredoxin disulfide + Acetate (R02026). Catalysed by cystathionine gamma-synthase: G7Y29_08430; O-acetylhomoserine (thiol)-lyase: G7Y29_02090.
* O-Acetyl-L-homoserine => L-Cystathionine. O-Acetyl-L-homoserine + L-Cysteine <=> L-Cystathionine + Acetate (R03217, EC 2.5.1.48). Catalysed by cystathionine gamma-synthase: G7Y29_08430.
* O-Succinyl-L-homoserine => 2-Oxobutanoate. O-Succinyl-L-homoserine + H2O <=> 2-Oxobutanoate + Succinate + Ammonia (R00999, EC 2.5.1.48). Catalysed by cystathionine gamma-synthase: G7Y29_08430.
* 2-Oxobutanoate <=> (S)-2-Aminobutanoate. (S)-2-Aminobutanoate + 2-Oxoglutarate <=> 2-Oxobutanoate + L-Glutamate (R10991, EC 2.6.1.42). Catalysed by branched-chain amino acid aminotransferase: G7Y29_07460.
* O-Succinyl-L-homoserine => L-Homocysteine. O-Succinyl-L-homoserine + Hydrogen sulfide <=> L-Homocysteine + Succinate (R01288, EC 2.5.1.48). Catalysed by cystathionine gamma-synthase: G7Y29_08430.
* L-Cysteine <=> Pyruvate. L-Cysteine + H2O <=> Hydrogen sulfide + Pyruvate + Ammonia (R00782, EC 4.4.1.13). Catalysed by cysteine-S-conjugate beta-lyase: G7Y29_08075.
* Mercaptopyruvate => 3-Mercaptolactate. 3-Mercaptolactate + NAD+ <=> Mercaptopyruvate + NADH + H+ (R03104, EC 1.1.1.27). Catalysed by L-lactate dehydrogenase: G7Y29_04155.
* Mercaptopyruvate => Pyruvate. Mercaptopyruvate + Thioredoxin <=> Hydrogen sulfide + Pyruvate + Thioredoxin disulfide (R03105, EC 2.8.1.2). Catalysed by thiosulfate/3-mercaptopyruvate sulfurtransferase: G7Y29_09520, G7Y29_02215.
* L-Cystine => Thiocysteine. L-Cystine + H2O <=> Pyruvate + Ammonia + Thiocysteine (R02408, EC 4.4.1.13). Catalysed by cysteine-S-conjugate beta-lyase: G7Y29_08075.
* L-Serine => Dehydroalanine. L-Serine <=> Dehydroalanine + H2O (R00590, EC 4.3.1.17). Catalysed by L-serine dehydratase: G7Y29_05990.
* O-Phospho-L-serine <=> 3-Phosphonooxypyruvate. O-Phospho-L-serine + 2-Oxoglutarate <=> 3-Phosphonooxypyruvate + L-Glutamate (R04173, EC 2.6.1.52). Catalysed by phosphoserine aminotransferase: serC (G7Y29_03010).
* 3-Phosphonooxypyruvate <=> 3-Phospho-D-glycerate. 3-Phospho-D-glycerate + NAD+ <=> 3-Phosphonooxypyruvate + NADH + H+ (R01513, EC 1.1.1.95). Catalysed by D-3-phosphoglycerate dehydrogenase / 2-oxoglutarate reductase: G7Y29_04625.
* O-Phospho-L-serine => L-Cysteine. O-Phospho-L-serine + Hydrogen sulfide <=> L-Cysteine + Orthophosphate (R07274, EC 2.5.1.47). Catalysed by cysteine synthase: cysK.
* (2R)-3-Sulfolactate <=> 3-Sulfopyruvate. (2R)-3-Sulfolactate + NAD+ <=> 3-Sulfopyruvate + NADH + H+ (R07136, EC 1.1.1.37). Catalysed by malate dehydrogenase: G7Y29_08295.

Name of this pathway: Cysteine and methionine metabolism - Corynebacterium qintianiae
KEGG pathway cqn00270
Class: Metabolism > Amino acid metabolism

Modules complete in this genome:
* Cysteine biosynthesis, serine => cysteine (M00021)
* Methionine biosynthesis, aspartate => homoserine => methionine (M00017)
